L-isoleucine biosynthesis in Helicobacter equorum

Class: Amino-acid biosynthesis. Proteins placed by automatic annotation (unreviewed entries).

Sub-pathway: L-isoleucine from 2-oxobutanoate
Step 1 of 4: acetolactate synthase (EC 2.2.1.6). Genes: CQA54_01715 (A0A3D8ITB7), CQA54_01710 (A0A3D8IUB0)
  2 pyruvate + H(+) = (2S)-2-acetolactate + CO2 [RHEA:25249]
Step 2 of 4: ketol-acid reductoisomerase (NADP(+)) (EC 1.1.1.86); ketol-acid reductoisomerase [NAD(P)(+)] (EC 1.1.1.383). Genes: ilvC (CQA54_03975, A0A3D8ISV9)
  (2R)-2,3-dihydroxy-3-methylbutanoate + NADP(+) = (2S)-2-acetolactate + NADPH + H(+) [RHEA:22068]
  (2R,3R)-2,3-dihydroxy-3-methylpentanoate + NADP(+) = (S)-2-ethyl-2-hydroxy-3-oxobutanoate + NADPH + H(+) [RHEA:13493]
Step 4 of 4: branched-chain-amino-acid transaminase (EC 2.6.1.42). Genes: ilvE (CQA54_07900, A0A3D8IM35)
  L-isoleucine + 2-oxoglutarate = (S)-3-methyl-2-oxopentanoate + L-glutamate [RHEA:24801]
  L-valine + 2-oxoglutarate = 3-methyl-2-oxobutanoate + L-glutamate [RHEA:24813]
  L-leucine + 2-oxoglutarate = 4-methyl-2-oxopentanoate + L-glutamate [RHEA:18321]
